Biosynthesis of various siderophores - Streptomyces camelliae
KEGG pathway scaj00975
Organism: Streptomyces camelliae (Prokaryotes > Bacteria > Actinomycetota > Streptomyces)
Projected from a reference pathway through KEGG orthologs, so not all of it need apply to this organism.
Class: Metabolism > Biosynthesis of other secondary metabolites

## Reactions
- Links L-Aspartate 4-semialdehyde and L-2,4-Diaminobutanoate. L-Glutamate + L-Aspartate 4-semialdehyde <=> 2-Oxoglutarate + L-2,4-Diaminobutanoate (R06977, EC 2.6.1.76). Catalysed by diaminobutyrate-2-oxoglutarate transaminase: O1G22_11360, ectB (O1G22_32180).
- Links L-2,4-Diaminobutanoate and 1,3-Diaminopropane. L-2,4-Diaminobutanoate <=> 1,3-Diaminopropane + CO2 (R07650, EC 4.1.1.86). Catalysed by L-2,4-diaminobutyrate decarboxylase: desA (O1G22_26810), O1G22_31205.
- Cadaverine + FADH2 + Oxygen <=> N-Hydroxycadaverine + FAD + H2O (R13598, EC 1.14.13.-). Catalysed by putrescine/cadaverine/1,3-diaminopropane N-hydroxylase: O1G22_26805, O1G22_31210.
